Biotin biosynthesis in Diaphorobacter aerolatus

Class: Cofactor biosynthesis. Proteins placed by automatic annotation (unreviewed entries).

Sub-pathway: biotin from 7,8-diaminononanoate
Step 2 of 2: biotin synthase (EC 2.8.1.6). Genes: bioB (H9K75_02170, A0A7H0GL36)
  (4R,5S)-dethiobiotin + (sulfur carrier)-SH + 2 reduced [2Fe-2S]-[ferredoxin] + 2 S-adenosyl-L-methionine = (sulfur carrier)-H + biotin + 2 5'-deoxyadenosine + 2 L-methionine + 2 oxidized [2Fe-2S]-[ferredoxin] [RHEA:22060]
